CRISPR-Cas system in Enterocloster bolteae ATCC BAA-613

Genome GCF_002234575.2 (Clostridia); 6 of 46 orthologous groups present.

- Cas3, CRISPR-Cas type I system-associated endonuclease/helicase Cas3 (COG1203): CGC65_RS02890 (WP_002568440.1, 725 aa)
- Cas2, CRISPR/Cas system-associated endoribonuclease Cas2 (COG1343): CGC65_RS02920 (WP_002568434.1, 96 aa)
- Cas4, CRISPR/Cas system-associated exonuclease Cas4, RecB family (COG1468): CGC65_RS02910 (WP_002568436.1, 220 aa)
- Cas1, CRISPR-Cas system-associated integrase Cas1 (COG1518): CGC65_RS02915 (WP_002568435.1, 343 aa)
- Cas7, CRISPR-Cas system type I effector complex subunit Cas7,  RAMP superfamily (COG3649): CGC65_RS02905 (WP_002568437.1, 296 aa)
- Cas8c, CRISPR-Cas system type I-C effector complex large subunit Cas8c (COG5941): CGC65_RS02900 (WP_002568438.1, 591 aa)
Not found in this genome: Csm5 (COG1332), Cmr4 (COG1336), Csm3 (COG1337), Cas10 (COG1353), Cmr1 (COG1367), Csm2 (COG1421), Csx1 (COG1517), Csm4 (COG1567), Cas6 (COG1583), Cmr6 (COG1604), Cas5 (COG1688), Cmr3 (COG1769), Cas7 (COG1857), Cas3 (COG2254), Cmr5 (COG3337), Csa3 (COG3415), Cas9 (COG3513), Csm6 (COG4006), Cas4 (COG4343), Cas6a (COG5551), Cas10d (COG5930), Cas12a (COG5931), Cas3f (COG5932), Cas5f (COG5933), Cas6e (COG5934), Cas6f (COG5935), Cas7f (COG5936), Cas8a4 (COG5937), Cas8b1 (COG5938), Cas8b2 (COG5939), Cas8b3 (COG5940), Cas8e (COG5942), Cas8f (COG5943), Cas8g1 (COG5944), Csb1gr7 (COG5945), Csb5gr5 (COG5946), Csc1gr5 (COG5947), Csc2gr7 (COG5948), Cse2gr11 (COG5949), Csx10gr5 (COG5950)
